# Protein homeostasis > ubiquitin-proteasome system > membrane-associated protein degradation > ER-associated protein degradation (ERAD) > delivery to proteasome > ubiquitin shuttling factor (DSK2)

Organism: Tripterygium wilfordii
Source: MapMan bin assignment (PLAZA 5.0)

Genes assigned to this bin (4):
TWI09G0167, TWI79G0496, TWI75G1468, TWI31G0016

Identifier: 19.2.4.2.4.3
Parent bin: Protein homeostasis > ubiquitin-proteasome system > membrane-associated protein degradation > ER-associated protein degradation (ERAD) > delivery to proteasome
